Folate biosynthesis - Onthophagus taurus (bull-headed dung beetle)
KEGG pathway otu00790
Organism: Onthophagus taurus (bull-headed dung beetle) (Eukaryotes > Animals > Insects > Coleoptera)
The steps and any description are KEGG's general ones. This genome's genes are matched to them by orthology.
Class: Metabolism > Metabolism of cofactors and vitamins

Tetrahydrobiopterin biosynthesis, GTP => BH4 (module M00842, complete in this genome):
1) GTP => Formamidopyrimidine nucleoside triphosphate. GTP + H2O <=> Formamidopyrimidine nucleoside triphosphate (R00428, EC 3.5.4.16). Catalysed by GTP cyclohydrolase IA: 111414554, 111414558.
2) Formamidopyrimidine nucleoside triphosphate => 2,5-Diaminopyrimidine nucleoside triphosphate. Formamidopyrimidine nucleoside triphosphate + H2O <=> 2,5-Diaminopyrimidine nucleoside triphosphate + Formate (R05046, EC 3.5.4.16). Catalysed by GTP cyclohydrolase IA: 111414554, 111414558.
3) 2,5-Diaminopyrimidine nucleoside triphosphate <=> 2,5-Diamino-6-(5'-triphosphoryl-3',4'-trihydroxy-2'-oxopentyl)-amino-4-oxopyrimidine (R05048, EC 3.5.4.16). Catalysed by GTP cyclohydrolase IA: 111414554, 111414558.
4) 2,5-Diamino-6-(5'-triphosphoryl-3',4'-trihydroxy-2'-oxopentyl)-amino-4-oxopyrimidine => 7,8-Dihydroneopterin 3'-triphosphate. 7,8-Dihydroneopterin 3'-triphosphate + H2O <=> 2,5-Diamino-6-(5'-triphosphoryl-3',4'-trihydroxy-2'-oxopentyl)-amino-4-oxopyrimidine (R04639, EC 3.5.4.16). Catalysed by GTP cyclohydrolase IA: 111414554, 111414558.
5) 7,8-Dihydroneopterin 3'-triphosphate => 6-Pyruvoyltetrahydropterin. 7,8-Dihydroneopterin 3'-triphosphate <=> 6-Pyruvoyltetrahydropterin + Triphosphate (R04286, EC 4.2.3.12). Catalysed by 6-pyruvoyltetrahydropterin/6-carboxytetrahydropterin synthase: purple (111414982).
6) 6-Pyruvoyltetrahydropterin => Tetrahydrobiopterin. Tetrahydrobiopterin + 2 NADP+ <=> 6-Pyruvoyltetrahydropterin + 2 NADPH + 2 H+ (R08208, EC 1.1.1.153). Catalysed by sepiapterin reductase: Sptr (111426509).

Molybdenum cofactor biosynthesis, GTP => molybdenum cofactor (module M00880, complete in this genome):
1) GTP => (8S)-3',8-Cyclo-7,8-dihydroguanosine 5'-triphosphate. GTP + S-Adenosyl-L-methionine + Reduced acceptor <=> (8S)-3',8-Cyclo-7,8-dihydroguanosine 5'-triphosphate + 5'-Deoxyadenosine + L-Methionine + Acceptor (R09394, EC 4.1.99.22). Catalysed by GTP 3',8-cyclase / cyclic pyranopterin monophosphate synthase: Mocs1 (111414449).
2) (8S)-3',8-Cyclo-7,8-dihydroguanosine 5'-triphosphate => Precursor Z. (8S)-3',8-Cyclo-7,8-dihydroguanosine 5'-triphosphate + H2O <=> Precursor Z + Diphosphate (R11372, EC 4.6.1.17). Catalysed by GTP 3',8-cyclase / cyclic pyranopterin monophosphate synthase: Mocs1.
3) Precursor Z => Molybdopterin. Precursor Z + 2 Thiocarboxy-[sulfur-carrier protein] <=> Molybdopterin + 2 Sulfur-carrier protein (R09395, EC 2.8.1.12). Catalysed by molybdopterin synthase catalytic subunit: Mocs2B (111416666).
4) Molybdopterin => Adenylated molybdopterin. ATP + Molybdopterin <=> Diphosphate + Adenylated molybdopterin (R09726, EC 2.7.7.75). Catalysed by gephyrin: 111417877, cin (111425018), 139430037.
5) Adenylated molybdopterin => Molybdoenzyme molybdenum cofactor. Adenylated molybdopterin + Molybdate <=> Molybdoenzyme molybdenum cofactor + AMP + H2O (R09735, EC 2.10.1.1). Catalysed by gephyrin: 111417877, cin, 139430037.

Tetrahydrofolate biosynthesis, GTP => THF (module M00126, partly present):
1) GTP => Formamidopyrimidine nucleoside triphosphate. Reaction R00428 (111414554, 111414558), as in step 1 of module M00842.
2) Formamidopyrimidine nucleoside triphosphate => 2,5-Diaminopyrimidine nucleoside triphosphate. Reaction R05046 (111414554, 111414558), as in step 2 of module M00842.
3) 2,5-Diaminopyrimidine nucleoside triphosphate => 2,5-Diamino-6-(5'-triphosphoryl-3',4'-trihydroxy-2'-oxopentyl)-amino-4-oxopyrimidine. Reaction R05048 (111414554, 111414558), as in step 3 of module M00842.
4) 2,5-Diamino-6-(5'-triphosphoryl-3',4'-trihydroxy-2'-oxopentyl)-amino-4-oxopyrimidine => 7,8-Dihydroneopterin 3'-triphosphate. Reaction R04639 (111414554, 111414558), as in step 4 of module M00842.
5) 7,8-Dihydroneopterin 3'-triphosphate => Dihydroneopterin phosphate. Reaction R04638. No gene is listed for this step.
6) Dihydroneopterin phosphate => 7,8-Dihydroneopterin. Reaction R04621. No gene is listed for this step.
  Alternative to steps 5-6: 7,8-Dihydroneopterin 3'-triphosphate => 7,8-Dihydroneopterin. 7,8-Dihydroneopterin 3'-triphosphate + 3 H2O <=> 7,8-Dihydroneopterin + 3 Orthophosphate (R04620, EC 3.1.3.1). Catalysed by alkaline phosphatase: 111414252, 111421196, 111423963, 111426194, 111426197.
7) 7,8-Dihydroneopterin => 6-(Hydroxymethyl)-7,8-dihydropterin. Reaction R03504. No gene is listed for this step.
8) 6-(Hydroxymethyl)-7,8-dihydropterin => 6-Hydroxymethyl-7,8-dihydropterin diphosphate. Reaction R03503. No gene is listed for this step.
9) From the product of step 7: 6-(Hydroxymethyl)-7,8-dihydropterin => Dihydropteroate. Reaction R03066. No gene is listed for this step.
10) From the product of step 8: 6-Hydroxymethyl-7,8-dihydropterin diphosphate => Dihydropteroate. Reaction R03067. No gene is listed for this step.
11) Dihydropteroate => Dihydrofolate. ATP + Dihydropteroate + L-Glutamate <=> ADP + Orthophosphate + Dihydrofolate (R02237, EC 6.3.2.17). Catalysed by folylpolyglutamate synthase: Fpgs1 (111413342).
12) Dihydrofolate <=> Tetrahydrofolate. Tetrahydrofolate + NAD+ <=> Dihydrofolate + NADH + H+ (R00936, EC 1.5.1.3). Catalysed by dihydrofolate reductase: Dhfr (111418774). Alternatively: Tetrahydrofolate + NADP+ <=> Dihydrofolate + NADPH + H+ (R00939, EC 1.5.1.3). Catalysed by dihydrofolate reductase: Dhfr.

Further reactions:
  7,8-Dihydroneopterin 3'-triphosphate => 6-Carboxy-5,6,7,8-tetrahydropterin. 7,8-Dihydroneopterin 3'-triphosphate + H2O <=> 6-Carboxy-5,6,7,8-tetrahydropterin + Acetaldehyde + Triphosphate (R09959, EC 4.1.2.50). Catalysed by 6-pyruvoyltetrahydropterin/6-carboxytetrahydropterin synthase: purple.
  Dihydrofolate <=> Folate. Dihydrofolate + NAD+ <=> Folate + NADH + H+ (R02235, EC 1.5.1.3). Catalysed by dihydrofolate reductase: Dhfr.
  Folate => Tetrahydrofolate. Tetrahydrofolate + 2 NAD+ <=> Folate + 2 NADH + 2 H+ (R00937, EC 1.5.1.3). Catalysed by dihydrofolate reductase: Dhfr.
  Tetrahydrofolate <=> THF-L-glutamate. ATP + Tetrahydrofolate + L-Glutamate <=> ADP + Orthophosphate + THF-L-glutamate (R00942, EC 6.3.2.17). Catalysed by folylpolyglutamate synthase: Fpgs1.
  Folate => Tetrahydrofolate. Tetrahydrofolate + 2 NADP+ <=> Folate + 2 NADPH + 2 H+ (R00940, EC 1.5.1.3). Catalysed by dihydrofolate reductase: Dhfr.
  Dihydrofolate <=> Folate. Dihydrofolate + NADP+ <=> Folate + NADPH + H+ (R02236, EC 1.5.1.3). Catalysed by dihydrofolate reductase: Dhfr.
  6-Pyruvoyltetrahydropterin => 6-Lactoyl-5,6,7,8-tetrahydropterin. 6-Lactoyl-5,6,7,8-tetrahydropterin + NADP+ <=> 6-Pyruvoyltetrahydropterin + NADPH + H+ (R04285, EC 1.1.1.184, 1.1.1.21). Catalysed by aldehyde reductase: 111419681, 111425069, 111426638; carbonyl reductase 1: 111422276, 111424546.
  6-Lactoyl-5,6,7,8-tetrahydropterin => Tetrahydrobiopterin. Tetrahydrobiopterin + NADP+ <=> 6-Lactoyl-5,6,7,8-tetrahydropterin + NADPH + H+ (R01813, EC 1.1.1.153). Catalysed by sepiapterin reductase: Sptr.
  Tetrahydrobiopterin => 4a-Hydroxytetrahydrobiopterin. L-Phenylalanine + Tetrahydrobiopterin + Oxygen <=> L-Tyrosine + 4a-Hydroxytetrahydrobiopterin (R07211, EC 1.14.16.1). Catalysed by phenylalanine-4-hydroxylase: Hn (111427156).
  4a-Hydroxytetrahydrobiopterin => Dihydrobiopterin. 4a-Hydroxytetrahydrobiopterin <=> Dihydrobiopterin + H2O (R04734, EC 4.2.1.96). Catalysed by 4a-hydroxytetrahydrobiopterin dehydratase: Pcd (111424487).
  Dihydrobiopterin <=> Tetrahydrobiopterin. Dihydrobiopterin + NADH + H+ <=> Tetrahydrobiopterin + NAD+ (R01793, EC 1.5.1.34). Catalysed by dihydropteridine reductase: 111419989, Dhpr (111425437).
  Tetrahydrobiopterin => 4a-Hydroxytetrahydrobiopterin. L-Tyrosine + Tetrahydrobiopterin + Oxygen <=> 3,4-Dihydroxy-L-phenylalanine + 4a-Hydroxytetrahydrobiopterin (R07212, EC 1.14.16.2). Catalysed by tyrosine 3-monooxygenase: ple (111418800).
  Tetrahydrobiopterin => 4a-Hydroxytetrahydrobiopterin. L-Tryptophan + Tetrahydrobiopterin + Oxygen <=> 5-Hydroxy-L-tryptophan + 4a-Hydroxytetrahydrobiopterin (R07213, EC 1.14.16.4). Catalysed by tryptophan 5-monooxygenase: Trhn (111419229).
  Dihydrobiopterin <=> Tetrahydrobiopterin. Dihydrobiopterin + NADPH + H+ <=> Tetrahydrobiopterin + NADP+ (R01794, EC 1.5.1.34). Catalysed by dihydropteridine reductase: 111419989, Dhpr.
  7,8-Dihydrobiopterin => Tetrahydrobiopterin. Tetrahydrobiopterin + NADP+ <=> 7,8-Dihydrobiopterin + NADPH + H+ (R11765, EC 1.5.1.3). Catalysed by dihydrofolate reductase: Dhfr.
  Sepiapterin => 7,8-Dihydrobiopterin. 7,8-Dihydrobiopterin + NADP+ <=> Sepiapterin + NADPH + H+ (R02975, EC 1.1.1.153, 1.1.1.184). Catalysed by sepiapterin reductase: Sptr; carbonyl reductase 1: 111422276, 111424546.
  6-Pyruvoyltetrahydropterin => 6-(1'-Hydroxy-2'-oxopropyl)-tetrahydropterin. 6-(1'-Hydroxy-2'-oxopropyl)-tetrahydropterin + NADP+ <=> 6-Pyruvoyltetrahydropterin + NADPH + H+ (R11763, EC 1.1.1.153). Catalysed by sepiapterin reductase: Sptr.
  6-(1'-Hydroxy-2'-oxopropyl)-tetrahydropterin => Tetrahydrobiopterin. Tetrahydrobiopterin + NADP+ <=> 6-(1'-Hydroxy-2'-oxopropyl)-tetrahydropterin + NADPH + H+ (R11764, EC 1.1.1.21). Catalysed by aldehyde reductase: 111419681, 111425069, 111426638.
  Molybdoenzyme molybdenum cofactor => Thio-molybdenum cofactor. Molybdoenzyme molybdenum cofactor + L-Cysteine + Reduced acceptor + H+ <=> Thio-molybdenum cofactor + L-Alanine + H2O + Acceptor (R11583, EC 2.8.1.9). Catalysed by molybdenum cofactor sulfurtransferase: mal (111428111).
  THF-polyglutamate <=> THF-polyglutamate. ATP + THF-polyglutamate(n) + L-Glutamate <=> ADP + Orthophosphate + THF-polyglutamate(n+1) (R04241, EC 6.3.2.17). Catalysed by folylpolyglutamate synthase: Fpgs1.
  THF-polyglutamate => Tetrahydrofolate. THF-polyglutamate + (n-1) H2O <=> Tetrahydrofolate + (n-1) L-Glutamate (R04242, EC 3.4.19.9). Catalysed by gamma-glutamyl hydrolase: 111414754, 111423587.

Modules complete in this genome:
  Tetrahydrobiopterin biosynthesis, GTP => BH4 (M00842)
  Molybdenum cofactor biosynthesis, GTP => molybdenum cofactor (M00880)
